1192864.20 (emmamglass/ProbioticsAndWomensHealth): Valine, leucine and isoleucine degradation
Organism: Leptospira mayottensis 200901116
19 reactions and 31 genes.
The model file names no subsystems; reactions are grouped by the subsystem or pathway that their identifiers have in BiGG, VMH, KEGG or MetaCyc, so a group may be only a fragment of its pathway.
Gene identifiers with a prefix, such as lie:LIF_A2931, appear to be sequence matches in KEGG and can belong to other species.

1. (S)-3-Hydroxyisobutyryl-CoA hydro-lyase, EC 4.2.1.17
   Methacrylyl-CoA + H2O <=> (S)-3-Hydroxyisobutyryl-CoA  (cytosol)
   Genes: lie:LIF_A2931 or lmay:DPV73_08505 or lmay:DPV73_03805

2. Unsaturated Acyl-Coa Hydratase, EC 4.2.1.17
   2-methyl-3-hydroxy-butyryl-CoA <=> Tiglyl-CoA + H2O  (cytosol)
   Genes: lie:LIF_A2931 or lmay:DPV73_08505 or lmay:DPV73_03805

3. Isovaleryl-Coa Dehydrogenase, EC 1.3.8.4, 1.3.99.10, 1.3.99.3
   FAD + Isovaleryl-CoA <=> FADH2 + Dimethylacryloyl-CoA  (cytosol)
   Genes: lmay:DPV73_08785 or lmay:DPV73_08570 or porl:BG023_112656 or lmay:DPV73_12195 or lmay:DPV73_02220 or lmay:DPV73_06340 or lib:E4T55_02095 or lmay:DPV73_12760 or lbi:LEPBI_I1259 or laj:A0128_11770

4. Enoyl-Coa Hydratase, 3-Hydroxyisovaleryl-Coa Forming, EC 4.2.1.17
   Dimethylacryloyl-CoA + H2O <=> 3-Hydroxyisovaleryl-CoA  (cytosol)
   Genes: lie:LIF_A2931 or lmay:DPV73_08505 or lmay:DPV73_03805

5. Beta-Methylcrotonyl-Coa Carboxylase, EC 6.4.1.4
   ATP + H2CO3 + Dimethylacryloyl-CoA => 3-Methylglutaconyl-CoA + ADP + Phosphate + H+  (cytosol)
   Genes: lmay:DPV73_16270 or rbm:TEF_11155 or lmay:DPV73_03330

6. Methylglutaconyl-Coa Hydratase, EC 4.2.1.18
   HMG-CoA <=> H2O + 3-Methylglutaconyl-CoA  (cytosol)
   Genes: lmay:DPV73_05160

7. (S)-Methylmalonate semialdehyde:NAD+ oxidoreductase, EC 1.2.1.3
   3-Oxo-2-methylpropanoate + H2O + NAD <=> Methylmalonate + NADH + 2 H+  (cytosol)
   Genes: lic:LIC_12761 or lmay:DPV73_02815 or sld:T261_0279

8. (R)-Methylmalonyl-Coa Coa-Carbonylmutase, EC 5.4.99.2
   L-methylmalonyl-CoA <=> Succinyl-CoA  (cytosol)
   Genes: lmay:DPV73_18435 or pfla:Pflav_041560 or lis:LIL_20263 or lmay:DPV73_18440

9. Acetyl-Coa C-Acyltransferase, EC 2.3.1.16, 2.3.1.9
   2-Methylacetoacetyl-CoA + CoA <=> Acetyl-CoA + Propionyl-CoA  (cytosol)
   Genes: lmay:DPV73_11335 or lmay:DPV73_04530

10. Propionyl-Coa Carboxylase, EC 6.4.1.3
   H2CO3 + ATP + Propionyl-CoA => D-methylmalonyl-CoA + ADP + Phosphate + H+  (cytosol)
   Genes: acn:ACIS_00562

11. Valine Transaminase, EC 2.6.1.42, 2.6.1.6
   2-Oxoglutarate + L-Valine <=> L-Glutamate + 3-Methyl-2-oxobutanoate  (cytosol)
   Genes: lmay:DPV73_05470

12. Isoleucine Transaminase, EC 2.6.1.42
   L-Isoleucine + 2-Oxoglutarate <=> 3MOP + L-Glutamate  (cytosol)
   Genes: lmay:DPV73_05470

13. BRANCHED-CHAINAMINOTRANSFERLEU-RXN, EC 2.6.1.42, 2.6.1.6, 2.6.1.67
   L-Leucine + 2-Oxoglutarate <=> 4MOP + L-Glutamate  (cytosol)
   Genes: lmay:DPV73_05470

14. 3-methyl-2-oxobutanoate dehydrogenase, 4-Methyl-2-oxopentanoate transforming, EC 1.2.4.4
   TPP + H+ + 4MOP <=> 3-Methyl-1-hydroxybutyl-TPP + CO2  (cytosol)
   Genes: stq:Spith_2022

15. 3-methyl-2-oxobutanoate dehydrogenase, 3-Methyl-2-oxopentanoate transforming, EC 1.2.4.4
   TPP + H+ + 3MOP <=> 2-Methyl-1-hydroxybutyl-TPP + CO2  (cytosol)
   Genes: stq:Spith_2022

16. 3-methyl-2-oxobutanoate dehydrogenase, EC 1.2.4.4
   TPP + H+ + 3-Methyl-2-oxobutanoate <=> CO2 + 2-Methyl-1-hydroxypropyl-TPP  (cytosol)
   Genes: stq:Spith_2022

17. 3-methyl-2-oxobutanoate dehydrogenase, 2-Methyl-1-hydroxypropyl-ThPP transforming, EC 1.2.4.4
   2-Methyl-1-hydroxypropyl-TPP + Lipoamide <=> TPP + S-(2-Methylpropionyl)-dihydrolipoamide  (cytosol)
   Genes: stq:Spith_2022

18. Dihydrolipoyllysine-Residue (2-Methylpropanoyl)Transferase, Isobutyryl-Coa Forming, EC 2.3.1.168
   S-(2-Methylpropionyl)-dihydrolipoamide + CoA <=> Isobutyryl-CoA + Dihydrolipoamide  (cytosol)
   Genes: egn:BMF35_a1745

19. 3-Hydroxy-2-methylpropanoate:NAD+ oxidoreductase, EC 1.1.1.31, 1.1.1.35
   (2R)-3-hydroxy-2-methylpropanoate + NAD <=> (2S)-2-methyl-3-oxopropanoate + NADH + H+  (cytosol)
   Genes: lmay:DPV73_13275

Genes: acn:ACIS_00562, lie:LIF_A2931, lmay:DPV73_08505, lmay:DPV73_03805, lmay:DPV73_08785, lmay:DPV73_08570, porl:BG023_112656, lmay:DPV73_12195, lmay:DPV73_02220, lmay:DPV73_06340, lib:E4T55_02095, lmay:DPV73_12760, lbi:LEPBI_I1259, laj:A0128_11770, lic:LIC_12761, lmay:DPV73_02815, sld:T261_0279, lmay:DPV73_18435, pfla:Pflav_041560, lis:LIL_20263, lmay:DPV73_18440, lmay:DPV73_11335, lmay:DPV73_04530, lmay:DPV73_05470, egn:BMF35_a1745, stq:Spith_2022, lmay:DPV73_16270, rbm:TEF_11155, lmay:DPV73_03330, lmay:DPV73_05160, lmay:DPV73_13275